Degradation of flavonoids - Protaetiibacter intestinalis
KEGG pathway lyd00946
Organism: Protaetiibacter intestinalis (Prokaryotes > Bacteria > Actinomycetota > Protaetiibacter)
Projected from a reference pathway through KEGG orthologs, so not all of it need apply to this organism.
Class: Metabolism > Biosynthesis of other secondary metabolites

[Reactions]
- Daidzin => Daidzein. Daidzin + H2O <=> Daidzein + beta-D-Glucose (R13051, EC 3.2.1.21). Catalysed by beta-glucosidase: D7I47_11260; beta-glucosidase: D7I47_00670, D7I47_03955, D7I47_06755, D7I47_07990.
- Genistin => Genistein. Genistin + H2O <=> Genistein + beta-D-Glucose (R13052, EC 3.2.1.21). Catalysed by beta-glucosidase: D7I47_11260; beta-glucosidase: D7I47_00670, D7I47_03955, D7I47_06755, D7I47_07990.
- Isoquercitrin => Quercetin. Isoquercitrin + H2O <=> Quercetin + beta-D-Glucose (R13065, EC 3.2.1.21). Catalysed by beta-glucosidase: D7I47_11260; beta-glucosidase: D7I47_00670, D7I47_03955, D7I47_06755, D7I47_07990.
- Naringenin 7-O-beta-D-glucoside => Naringenin. Naringenin 7-O-beta-D-glucoside + H2O <=> Naringenin + beta-D-Glucose (R13081, EC 3.2.1.21). Catalysed by beta-glucosidase: D7I47_11260; beta-glucosidase: D7I47_00670, D7I47_03955, D7I47_06755, D7I47_07990.
